Purine and Pyrimidine Biosynthesis in Dokdonia donghaensis DSW 1
Subsystem of EMBL GEMs Dokdonia donghaensis DSW 1, a genome-scale metabolic model of Dokdonia donghaensis DSW 1. It holds 24 reactions and 21 genes.
The model file names no subsystems; reactions are grouped by the subsystem or pathway that their identifiers have in BiGG, VMH, KEGG or MetaCyc, so a group may be only a fragment of its pathway.

1. Adenylosuccinate synthase, EC 6.3.4.4
   L-Aspartate + GTP + IMP => N6-(1,2-Dicarboxyethyl)-AMP + GDP + 2 H+ + Phosphate  (cytosol)
   Genes: WP_035324501.1

2. Adenylsuccinate lyase, EC 4.3.2.2
   N6-(1,2-Dicarboxyethyl)-AMP <=> AMP + Fumarate  (cytosol)
   Genes: WP_035324949.1

3. Adenylosuccinate lyase, EC 4.3.2.2
   (S)-2-[5-Amino-1-(5-phospho-D-ribosyl)imidazole-4-carboxamido]succinate <=> 5-Amino-1-(5-Phospho-D-ribosyl)imidazole-4-carboxamide + Fumarate  (cytosol)
   Genes: WP_035324949.1

4. Phosphoribosylaminoimidazolecarboxamide formyltransferase, EC 2.1.2.3
   10-Formyltetrahydrofolate + 5-Amino-1-(5-Phospho-D-ribosyl)imidazole-4-carboxamide <=> 5-Formamido-1-(5-phospho-D-ribosyl)imidazole-4-carboxamide + 5,6,7,8-Tetrahydrofolate  (cytosol)
   Genes: WP_035325429.1

5. IMP cyclohydrolase, EC 3.5.4.10
   H2O + IMP <=> 5-Formamido-1-(5-phospho-D-ribosyl)imidazole-4-carboxamide  (cytosol)
   Genes: WP_035325429.1

6. Phosphoribosylglycinamide formyltransferase, EC 2.1.2.2
   10-Formyltetrahydrofolate + N1-(5-Phospho-D-ribosyl)glycinamide <=> N2-Formyl-N1-(5-phospho-D-ribosyl)glycinamide + H+ + 5,6,7,8-Tetrahydrofolate  (cytosol)
   Genes: WP_035326138.1 or WP_035327603.1

7. Phosphoribosylformylglycinamidine synthase, EC 6.3.5.3
   ATP + N2-Formyl-N1-(5-phospho-D-ribosyl)glycinamide + L-Glutamine + H2O => ADP + 2-(Formamido)-N1-(5-phospho-D-ribosyl)acetamidine + L-Glutamate + H+ + Phosphate  (cytosol)
   Genes: WP_035324798.1

8. Phosphoribosylaminoimidazole synthase, EC 6.3.3.1
   ATP + 2-(Formamido)-N1-(5-phospho-D-ribosyl)acetamidine => ADP + 5-amino-1-(5-phospho-D-ribosyl)imidazole + 2 H+ + Phosphate  (cytosol)
   Genes: WP_035324514.1

9. Aspartate carbamoyltransferase, EC 2.1.3.2
   L-Aspartate + Carbamoyl phosphate => N-Carbamoyl-L-aspartate + H+ + Phosphate  (cytosol)
   Genes: WP_021779259.1

10. Dihydroorotase, EC 3.5.2.3
   (S)-Dihydroorotate + H2O <=> N-Carbamoyl-L-aspartate + H+  (cytosol)
   Genes: WP_035324817.1 or WP_035326985.1

11. CTP synthase (glutamine), EC 6.3.4.2
   ATP + L-Glutamine + H2O + UTP => ADP + CTP + L-Glutamate + 2 H+ + Phosphate  (cytosol)
   Genes: WP_035328355.1

12. Dihydoorotic acid dehydrogenase (quinone8)
   (S)-Dihydroorotate + Ubiquinone-8 => Orotate + Ubiquinol-8  (cytosol)
   Genes: WP_035324664.1

13. Orotate phosphoribosyltransferase, EC 2.4.2.10
   Orotidine 5'-phosphate + Diphosphate <=> Orotate + 5-Phospho-alpha-D-ribose 1-diphosphate  (cytosol)
   Genes: WP_035327849.1

14. Glutamine phosphoribosyldiphosphate amidotransferase, EC 2.4.2.14
   L-Glutamine + H2O + 5-Phospho-alpha-D-ribose 1-diphosphate => L-Glutamate + Diphosphate + 5-Phospho-beta-D-ribosylamine  (cytosol)
   Genes: WP_035326151.1

15. Phosphoribosylglycinamide synthase, EC 6.3.4.13
   ATP + Glycine + 5-Phospho-beta-D-ribosylamine <=> ADP + N1-(5-Phospho-D-ribosyl)glycinamide + H+ + Phosphate  (cytosol)
   Genes: WP_035326272.1

16. GAR transformylase-T, EC 2.1.2.-
   ATP + Formate + N1-(5-Phospho-D-ribosyl)glycinamide => ADP + N2-Formyl-N1-(5-phospho-D-ribosyl)glycinamide + H+ + Phosphate  (cytosol)
   Genes: WP_035327603.1

17. Dihydroorotic acid (menaquinone-8)
   (S)-Dihydroorotate + Menaquinone 8 => Menaquinol 8 + Orotate  (cytosol)
   Genes: WP_035324664.1

18. Dihydoorotic acid dehydrogenase  irreversible, EC 1.3.99.11
   (S)-Dihydroorotate + O2 => Hydrogen peroxide + Orotate  (cytosol)
   Genes: WP_035324664.1

19. IMP dehydrogenase, EC 1.1.1.205
   H2O + IMP + NAD+ => H+ + NADH + Xanthosine 5'-phosphate  (cytosol)
   Genes: WP_035326448.1 or WP_035328352.1

20. GMP synthase, EC 6.3.5.2
   ATP + Ammonium + Xanthosine 5'-phosphate => AMP + GMP + 2 H+ + Diphosphate  (cytosol)
   Genes: WP_035328513.1

21. Guanylate kinase  GMPdATP, EC 2.7.4.8
   DATP + GMP <=> DADP + GDP  (cytosol)
   Genes: WP_052111872.1

22. GMP synthase, EC 6.3.5.2
   ATP + L-Glutamine + H2O + Xanthosine 5'-phosphate => AMP + L-Glutamate + GMP + 2 H+ + Diphosphate  (cytosol)
   Genes: WP_035328513.1

23. Orotidine-5'-phosphate decarboxylase, EC 4.1.1.23
   H+ + Orotidine 5'-phosphate => CO2 + UMP  (cytosol)
   Genes: WP_035324516.1

24. Phosphoribosylaminoimidazolesuccinocarboxamide synthase, EC 6.3.2.6
   5-amino-1-(5-phospho-D-ribosyl)imidazole-4-carboxylate + L-Aspartate + ATP => (S)-2-[5-Amino-1-(5-phospho-D-ribosyl)imidazole-4-carboxamido]succinate + ADP + H+ + Phosphate  (cytosol)
   Genes: WP_035325185.1